Siroheme biosynthesis in Bacillus thermotolerans

Class: Porphyrin-containing compound metabolism. Proteins placed by automatic annotation (unreviewed entries).

Sub-pathway: sirohydrochlorin from precorrin-2
Step 1 of 1: precorrin-2 dehydrogenase (EC 1.3.1.76). Genes: QY95_03200 (A0A0F5HPG4), QY95_01388 (A0A0F5I527)
  precorrin-2 + NAD(+) = sirohydrochlorin + NADH + 2 H(+) [RHEA:15613]
